Fatty acid beta-oxidation in Brevundimonas aurantiaca

Class: Lipid metabolism. Proteins placed by automatic annotation (unreviewed entries).

Member: 3-hydroxyacyl-CoA dehydrogenase (EC 1.1.1.35). Genes: GGQ93_003019 (A0A7W9F9Q3)
  a (3S)-3-hydroxyacyl-CoA + NAD(+) = a 3-oxoacyl-CoA + NADH + H(+) [RHEA:22432]
